N(7)-methylguanine-tRNA biosynthesis in Clostridium porci

Class: tRNA modification. Proteins placed by automatic annotation (unreviewed entries).

Member: tRNA (guanine(46)-N(7))-methyltransferase (EC 2.1.1.33). Genes: trmB (FYJ39_10885, A0A7X2NLM3)
  guanosine(46) in tRNA + S-adenosyl-L-methionine = N(7)-methylguanosine(46) in tRNA + S-adenosyl-L-homocysteine [RHEA:42708]
